GDP-alpha-D-mannose biosynthesis in Orchesella cincta

Class: Nucleotide-sugar biosynthesis. Proteins placed by automatic annotation (unreviewed entries).

Sub-pathway: alpha-D-mannose 1-phosphate from D-fructose 6-phosphate
Step 1 of 2: mannose-6-phosphate isomerase (EC 5.3.1.8). Genes: Ocin01_00880 (A0A1D2NKL8)
  D-mannose 6-phosphate = D-fructose 6-phosphate [RHEA:12356]

Not placed at a step:
Other members. Genes: Ocin01_08783 (A0A1D2MY26), Ocin01_08678 (A0A1D2MYI3)
